One subsystem of 2682456.3 (emmamglass/ProbioticsAndWomensHealth), a genome-scale metabolic model of Veillonella nakazawae: 9 reactions and 9 genes.
The model file names no subsystems; reactions are grouped by the subsystem or pathway that their identifiers have in BiGG, VMH, KEGG or MetaCyc, so a group may be only a fragment of its pathway.
Identifiers like cts:Ctha_0161 are KEGG genes, often of other species, which seem to stand in for this genome's matching genes.

reaction | equation | compartment | EC | gene rule | PMID
Methylamine:L-glutamate N-methyltransferase | Methanamine + L-Glutamate <=> N-Methyl-L-glutamate + NH3 | cytosol | 2.1.1.21 | cts:Ctha_0161 | -
Fructose-Bisphosphate Aldolase, Putative | Glycerone-phosphate + Glyceraldehyde3-phosphate <=> D-fructose-1,6-bisphosphate | cytosol | 4.1.2.13 | vrm:44547418_01220 | -
Phosphofructokinase | D-fructose-6-phosphate + ATP <=> D-fructose-1,6-bisphosphate + ADP + H+ | cytosol | 2.7.1.11 | vdn:NCTC11831_00821 | -
Fructose-1,6-Bisphosphatase, Putative / D-Fructose-1,6-Bisphosphate 1-Phosphohydrolase, Putative / Fbpase, Putative | H2O + D-fructose-1,6-bisphosphate <=> Phosphate + D-fructose-6-phosphate | cytosol | 3.1.3.11 | vdn:NCTC11831_01424 | -
Hydrogen:Coenzyme F420 Oxidoreductase | Coenzyme F420 + H2 + H+ <=> Reduced coenzyme F420 | cytosol | 1.12.98.1 | mpd:MCP_2410 | -
rxn07849 | Formylmethanofuran + H2O <=> Methanofuran + Formate | cytosol | 1.2.99.5 | drt:Dret_1225 | -
(2S)-Lactyl-2-Diphospho-5'-Guanosine:7,8-Didemethyl-8-Hydroxy-5-Deazariboflavin Lactylphosphotransferase | 7,8-didemethyl-8-hydroxy-5-deazariboflavin + lactyl-(2)-diphospho-(5')-guanosine => 10-[(2S,3S,4R)-5-{[(1S)-1-carboxylatoethyl phosphonato]oxy}-2,3,4-trihydroxypentyl]-8-hydroxy- 2,4-dioxo-2H,3H,4H,10H-pyrimido[4,5-b]quinolin-3-ide + H+ + GMP | cytosol | 2.7.8.28 | metc:MTCT_0926 | -
carbon-monoxide,water:ferredoxin oxidoreductase | CO2 + 3 H+ + Reducedferredoxin <=> CO + H2O + Oxidizedferredoxin | cytosol | 1.2.7.4 | vdn:NCTC11831_00196 | -
5,10-methylenetetrahydromethanopterin:glycine hydroxymethyltransferase | H4MPT + L-Serine <=> 5,10-Methylenetetrahydromethanopterin + H2O + Glycine | cytosol | 2.1.2.-, 2.1.2.1 | vdn:NCTC11831_00800 | -

Genes: cts:Ctha_0161, vdn:NCTC11831_00821, vrm:44547418_01220, mpd:MCP_2410, drt:Dret_1225, vdn:NCTC11831_01424, metc:MTCT_0926, vdn:NCTC11831_00196, vdn:NCTC11831_00800

Subsystem: Methane metabolism